XMP biosynthesis via de novo pathway in Vibrio fortis

Class: Purine metabolism. Proteins placed by automatic annotation (unreviewed entries).

Sub-pathway: XMP from IMP
Step 1 of 1: IMP dehydrogenase (EC 1.1.1.205). Genes: guaB (VFDL14_23590, A0A066UW61)
  IMP + NAD(+) + H2O = XMP + NADH + H(+) [RHEA:11708]
